Organism: Dichanthelium oligosanthes
Source: PlantRegMap
Method: promoter scan with the factor's binding motif, no further support

Genes with the motif in their promoter (663):
Do017790.1, Do019152.1, Do011938.1, Do007144.1, Do025646.1, Do012675.1, Do013314.1, Do029233.1, Do021425.1, Do019022.1, Do022176.1, Do008419.1, Do015945.1, Do022200.1, Do010862.1, Do015618.1, Do008955.1, Do015218.1, Do026310.1, Do017547.1, Do015703.1, Do017973.1, Do004077.1, Do002439.1, Do001898.1,
Do021485.1, Do027462.1, Do000271.1, Do006257.1, Do015354.1, Do023416.1, Do003165.1, Do018119.1, Do023220.1, Do024528.1, Do023148.1, Do014356.1, Do022100.1, Do015276.1, Do023384.1, Do012885.1, Do009870.1, Do001146.1, Do027017.1, Do006398.1, Do026188.1, Do004328.1, Do012302.1, Do012794.1, Do026536.1,
Do021709.1, Do003181.1, Do006783.1, Do022451.1, Do026205.1, Do014988.1, Do028510.1, Do020792.1, Do002395.1, Do009893.1, Do025685.1, Do013591.1, Do028412.1, Do021862.1, Do007553.1, Do013463.1, Do014435.1, Do010039.1, Do002097.1, Do012494.1, Do000406.1, Do025528.1, Do029020.1, Do000401.1, Do022576.1,
Do024749.1, Do003299.1, Do026821.1, Do014037.1, Do030123.1, Do003458.1, Do018937.1, Do025265.1, Do023004.1, Do018795.1, Do014524.1, Do015720.1, Do008155.1, Do026524.1, Do010380.1, Do016468.1, Do022519.1, Do009295.1, Do006371.1, Do006001.1, Do003346.1, Do027246.1, Do001078.1, Do020228.1, Do000334.1,
Do012414.1, Do005314.1, Do029926.1, Do015796.1, Do024735.1, Do009532.1, Do015653.1, Do023348.1, Do008653.1, Do005638.1, Do011815.1, Do017846.1, Do023386.1, Do018837.1, Do017828.1, Do027677.1, Do029429.1, Do020807.1, Do009329.1, Do026655.1, Do013335.1, Do004781.1, Do015231.1, Do017675.1, Do022145.1,
Do022914.1, Do021365.1, Do025523.1, Do024540.1, Do023792.1, Do025675.1, Do007440.1, Do016832.1, Do000943.1, Do008075.1, Do015002.1, Do010099.1, Do005573.1, Do013395.1, Do008247.1, Do026194.1, Do022584.1, Do003901.1, Do006867.1, Do028353.1, Do000989.1, Do015794.1, Do020042.1, Do019770.1, Do022621.1,
Do012530.1, Do014252.1, Do003759.1, Do003945.1, Do002567.1, Do013419.1, Do028941.1, Do014811.1, Do027178.1, Do008554.1, Do002373.1, Do015170.1, Do022744.1, Do003663.1, Do006614.1, Do009411.1, Do010854.1, Do020920.1, Do015963.1, Do027115.1, Do027682.1, Do017805.1, Do002914.1, Do021426.1, Do016037.1,
Do023924.1, Do007656.1, Do006658.1, Do024398.1, Do009566.1, Do020739.1, Do007891.1, Do017148.1, Do007174.1, Do027114.1, Do007238.1, Do002604.1, Do026834.1, Do009609.1, Do014860.1, Do023874.1, Do009662.1, Do009830.1, Do029899.1, Do013109.1, Do008923.1, Do007753.1, Do009730.1, Do026258.1, Do028258.1,
Do012749.1, Do019655.1, Do017893.1, Do022496.1, Do022365.1, Do011797.1, Do010064.1, Do025353.1, Do017174.1, Do028538.1, Do026375.1, Do017349.1, Do005090.1, Do008796.1, Do004568.1, Do025229.1, Do019576.1, Do005035.1, Do018867.1, Do004866.1, Do012050.1, Do000455.1, Do002286.1, Do000315.1, Do014039.1,
Do015498.1, Do002117.1, Do026767.1, Do005055.1, Do009266.1, Do012364.1, Do011220.1, Do027799.1, Do010617.1, Do025841.1, Do029361.1, Do007392.1, Do004743.1, Do010873.1, Do001728.1, Do006593.1, Do018667.1, Do007520.1, Do004349.1, Do018262.1, Do023309.1, Do016920.1, Do002302.1, Do017855.1, Do013594.1,
Do008050.1, Do019481.1, Do018782.1, Do002756.1, Do015024.1, Do016109.1, Do013679.1, Do006317.1, Do017369.1, Do024241.1, Do000092.1, Do003081.1, Do029283.1, Do014817.1, Do027641.1, Do025304.1, Do024074.1, Do029795.1, Do028367.1, Do019397.1, Do022057.1, Do014739.1, Do014400.1, Do007968.1, Do018415.1,
Do005320.1, Do009310.1, Do026818.1, Do023782.1, Do006186.1, Do001745.1, Do009556.1, Do004457.1, Do020249.1, Do014393.1, Do019012.1, Do010207.1, Do022944.1, Do027582.1, Do021231.1, Do028409.1, Do000765.1, Do012207.1, Do021548.1, Do028774.1, Do015950.1, Do011058.1, Do019727.1, Do000358.1, Do015575.1,
Do027453.1, Do020718.1, Do029092.1, Do029028.1, Do001385.1, Do018313.1, Do005256.1, Do015532.1, Do025648.1, Do003325.1, Do028992.1, Do022271.1, Do014671.1, Do006435.1, Do011360.1, Do025532.1, Do015464.1, Do001884.1, Do026688.1, Do027983.1, Do027953.1, Do029340.1, Do012584.1, Do014941.1, Do023629.1,
Do016000.1, Do024341.1, Do001686.1, Do018345.1, Do014806.1, Do003016.1, Do001327.1, Do006782.1, Do016381.1, Do002797.1, Do021896.1, Do029758.1, Do026639.1, Do009367.1, Do014530.1, Do021649.1, Do027535.1, Do023641.1, Do009694.1, Do020840.1, Do027226.1, Do000439.1, Do013937.1, Do016286.1, Do014128.1,
Do029405.1, Do022649.1, Do030086.1, Do003771.1, Do027021.1, Do015684.1, Do025920.1, Do027986.1, Do025144.1, Do006373.1, Do011398.1, Do016119.1, Do014816.1, Do005933.1, Do014369.1, Do024599.1, Do020416.1, Do021732.1, Do004198.1, Do008347.1, Do010832.1, Do002535.1, Do026325.1, Do003541.1, Do027378.1,
Do001732.1, Do026354.1, Do017759.1, Do028483.1, Do009558.1, Do025143.1, Do004307.1, Do012747.1, Do008212.1, Do019268.1, Do011494.1, Do024895.1, Do013188.1, Do024252.1, Do023330.1, Do009169.1, Do025964.1, Do018285.1, Do005693.1, Do011602.1, Do011700.1, Do024247.1, Do009755.1, Do001075.1, Do021988.1,
Do027363.1, Do029146.1, Do006107.1, Do007417.1, Do021673.1, Do014792.1, Do028196.1, Do023325.1, Do012980.1, Do011966.1, Do016951.1, Do005731.1, Do014582.1, Do027086.1, Do005694.1, Do007330.1, Do025250.1, Do001377.1, Do025185.1, Do010927.1, Do020975.1, Do023898.1, Do017915.1, Do021516.1, Do003234.1,
Do029567.1, Do004684.1, Do029829.1, Do016869.1, Do020948.1, Do004096.1, Do014372.1, Do027522.1, Do030046.1, Do017605.1, Do010127.1, Do021480.1, Do000759.1, Do006523.1, Do028719.1, Do018211.1, Do021553.1, Do015454.1, Do014766.1, Do001226.1, Do019891.1, Do012855.1, Do029765.1, Do016849.1, Do002758.1,
Do004982.1, Do019031.1, Do008029.1, Do001029.1, Do002009.1, Do026398.1, Do005941.1, Do022794.1, Do021069.1, Do015160.1, Do016032.1, Do019124.1, Do012384.1, Do000574.1, Do025107.1, Do003204.1, Do028136.1, Do014092.1, Do023489.1, Do015325.1, Do000131.1, Do019202.1, Do005334.1, Do019580.1, Do004184.1,
Do009366.1, Do004345.1, Do020700.1, Do012973.1, Do029289.1, Do016600.1, Do019512.1, Do001375.1, Do010282.1, Do017263.1, Do028318.1, Do027387.1, Do003279.1, Do008024.1, Do020349.1, Do014250.1, Do024043.1, Do022936.1, Do028793.1, Do027940.1, Do025687.1, Do020759.1, Do011953.1, Do008407.1, Do026684.1,
Do013235.1, Do020434.1, Do030006.1, Do023421.1, Do016956.1, Do024628.1, Do004644.1, Do003180.1, Do009124.1, Do025577.1, Do009504.1, Do019019.1, Do029852.1, Do024558.1, Do005813.1, Do012677.1, Do000339.1, Do015595.1, Do000612.1, Do016090.1, Do027961.1, Do010067.1, Do024182.1, Do015171.1, Do013868.1,
Do008859.1, Do009365.1, Do017081.1, Do023483.1, Do004717.1, Do022010.1, Do021319.1, Do003900.1, Do004366.1, Do021883.1, Do026371.1, Do025786.1, Do015044.1, Do020054.1, Do012323.1, Do019548.1, Do009417.1, Do008340.1, Do012085.1, Do021015.1, Do015966.1, Do025669.1, Do005607.1, Do008291.1, Do016565.1,
Do015961.1, Do004649.1, Do009712.1, Do009372.1, Do011662.1, Do030110.1, Do012331.1, Do005512.1, Do008281.1, Do000170.1, Do017270.1, Do017940.1, Do008571.1, Do011723.1, Do022925.1, Do005726.1, Do004680.1, Do009626.1, Do026155.1, Do025212.1, Do000854.1, Do003051.1, Do029262.1, Do002911.1, Do016585.1,
Do015152.1, Do002751.1, Do024955.1, Do007643.1, Do029453.1, Do012253.1, Do005588.1, Do014994.1, Do002893.1, Do005203.1, Do017559.1, Do028295.1, Do003849.1, Do028583.1, Do013600.1, Do010955.1, Do019866.1, Do024664.1, Do013919.1, Do023306.1, Do005631.1, Do016735.1, Do020697.1, Do019937.1, Do000243.1,
Do009144.1, Do015615.1, Do018884.1, Do021059.1, Do009607.1, Do004116.1, Do028987.1, Do029050.1, Do002403.1, Do006381.1, Do023359.1, Do016493.1, Do028164.1, Do018362.1, Do005006.1, Do004753.1, Do029401.1, Do018853.1, Do010554.1, Do001917.1, Do028724.1, Do001188.1, Do024743.1, Do023022.1, Do015064.1,
Do022685.1, Do013301.1, Do013993.1, Do016500.1, Do002418.1, Do026861.1, Do021975.1, Do023830.1, Do014413.1, Do000490.1, Do008853.1, Do012127.1, Do029366.1, Do029669.1, Do007780.1, Do018270.1, Do027802.1, Do008705.1, Do025175.1, Do019940.1, Do009986.1, Do025557.1, Do029981.1, Do027456.1, Do017229.1,
Do025928.1, Do026484.1, Do001697.1, Do003620.1, Do011144.1, Do016274.1, Do025115.1, Do005040.1, Do015457.1, Do019626.1, Do003070.1, Do021003.1, Do028231.1

Regulon: Do006095.1 targets
